XMP biosynthesis via de novo pathway in Streptococcus ovuberis

Class: Purine metabolism. Proteins placed by automatic annotation (unreviewed entries).

Sub-pathway: XMP from IMP
Step 1 of 1: IMP dehydrogenase (EC 1.1.1.205). Genes: guaB (HF992_07100, A0A7X6N066)
  IMP + NAD(+) + H2O = XMP + NADH + H(+) [RHEA:11708]
